D-myo-inositol (1,4,5)-trisphosphate biosynthesis

Organism: Sphagnum fallax
Source: SfallaxCyc enzyme list, placed on PMN pathways by enzyme name (computationally predicted pathway/genome database)

Steps:
1. a CDP-diacylglycerol + myo-inositol => a 1-phosphatidyl-1D-myo-inositol + CMP + H+ (EC 2.7.8.11; 2.7.8.11-RXN)
   enzyme: phosphatidylinositol synthase, encoded by Sphfalx04G018200
2. a 1-phosphatidyl-1D-myo-inositol + ATP => a 1-phosphatidyl-1D-myo-inositol 4-phosphate + ADP + H+ (EC 2.7.1.67; 1-PHOSPHATIDYLINOSITOL-KINASE-RXN)
   enzyme: phosphatidylinositol 4-kinase, encoded by Sphfalx01G119500, Sphfalx01G164800, Sphfalx15G070500, Sphfalx08G056100, Sphfalx02G062700, Sphfalx10G064200, Sphfalx04G027400, Sphfalx11G016200, Sphfalx11G040000
3. a 1-phosphatidyl-1D-myo-inositol 4-phosphate + ATP => a 1-phosphatidyl-1D-myo-inositol 4,5-bisphosphate + ADP + H+ (EC 2.7.1.68; 2.7.1.68-RXN)
   enzyme: phosphatidylinositol 4 phosphate 5 kinase, encoded by Sphfalx05G122800, Sphfalx05G134400, Sphfalx16G058200, Sphfalx08G071900, Sphfalx10G061700, Sphfalx18G072700, Sphfalx11G079700
4. a 1-phosphatidyl-1D-myo-inositol 5-phosphate + ATP => a 1-phosphatidyl-1D-myo-inositol 4,5-bisphosphate + ADP + H+ (EC 2.7.1.149; 2.7.1.149-RXN)
   no enzyme is linked to this step in the database
5. a 1-phosphatidyl-1D-myo-inositol 4,5-bisphosphate + H2O => a 1,2-diacyl-sn-glycerol + D-myo-inositol (1,4,5)-trisphosphate + H+ (EC 3.1.4.11; 3.1.4.11-RXN)
   enzyme: 1-phosphatidylinositol-4,5-bisphosphate phosphodiesterase, encoded by Sphfalx05G110000, Sphfalx14G031300, Sphfalx08G139300, Sphfalx03G144500, Sphfalx20G006900
   follows step 3

Genes (22): Sphfalx04G018200, Sphfalx01G119500, Sphfalx01G164800, Sphfalx15G070500, Sphfalx08G056100, Sphfalx02G062700, Sphfalx10G064200, Sphfalx04G027400, Sphfalx11G016200, Sphfalx11G040000, Sphfalx05G122800, Sphfalx05G134400, Sphfalx16G058200, Sphfalx08G071900, Sphfalx10G061700, Sphfalx18G072700, Sphfalx11G079700, Sphfalx05G110000, Sphfalx14G031300, Sphfalx08G139300, Sphfalx03G144500, Sphfalx20G006900

Identifier: PWY-6351
Synonyms: IP3 biosynthesis
Pathway class: Cyclitol Biosynthesis
Linked pathways: D-myo-inositol (1,4,5)-trisphosphate -> D-myo-inositol (1,3,4)-trisphosphate biosynthesis; myo-inositol -> myo-inositol biosynthesis
Evidence in the reference record: computational

Summary (from the reference record of this pathway):
General Background myo-Inositol-containing phospholipids play an important role in the control of cellular functions within eukaryotic cells, being part of the intracellular signal transductions pathways from various regulators, including hormones, neurotransmitters, growth factors, and serum [PMID 164246]. When these regulators interact with their receptors in cell membranes, they induce the hydrolysis of certain phosphoinositides to produce second messenger molecules. A particularly important reaction is the cleavage of 1-phosphatidyl-1D-myo-inositol 4,5-bisphosphate, which produces two important secondary messaengers. One of the cleavage products, D-myo-inositol (1,4,5)-trisphosphate, mobilizes Ca2+ ions from intracellular vesicular stores [PMID 6605482, 6146314] while the other product, 1,2-diacyl-sn-glycerol, activates protein kinase C [PMID 438153, 6232463], resulting in a variety of biochemical and pharmacological responses. The second messengers derived from inositol phospholipids are crucial for initiation of cellular activation, proliferation, differentiation and apoptosis. Variability in the sensitivity of individual receptors to D-myo-inositol (1,4,5)-trisphosphate is a key factor that determines whether transient fluxes of Ca2+ release are destined to remain a localized phenomenon, or instead are recruited to produce calcium waves that sweep across the cell. About This Pathway Phosphatidylinositol is synthesized from CDP-diacylglycerol and myo-inositol by phosphatidylinositol synthase. This compound can be phosphorylated by several kinases. In this pathway, it is converted by phosphatidylinositol 4-kinase enzymes to phosphatidylinositol 4-phosphate, which is phosphorylated again by phosphatidylinositol-4-phosphate 5-kinases to form phosphatidylinositol 4,5-bisphosphate. Even though it has been shown that phosphatidylinositol 4,5-bisphosphate is also synthesized from phosphatidylinositol 5-phosphate [PMID 9367159], it is generally accepted that the majority of the phosphatidylinositol 4,5-bisphosphate in mammalian cells comes from phosphatidylinositol 4-phosphate phosphorylation [PMID 12897244]. The last step in this pathway, which is the most important, is catalyzed by phospholipase C enzymes. These enzymes, acting in response to receptor activation, cleave phosphatidylinositol-4,5-bisphosphate to 1,2-diacylglycerol (DAG) and D-myo-inositol (1,4,5)-trisphosphate (IP3). This signal transduction pathway is common to all eukaryotes, and these enzymes are found from yeast to mammals [PMID 4301226]. However, while yeast only have one or two isoform for each enzyme, mammals have very many isoforms (not all of which are presented here) that are expressed in different tissues and under different circumstances. The presence of so many isoforms enables the transducton of multiple signals without interference in complex networks of signaling cascades that are not yet well understood [PMID 18341203]. For example, humans have at least four isoforms of phosphatidylinositol 4-kinase, four isoforms of phosphatidylinositol-4-phosphate 5-kinase, and eleven isoforms of phospholipase C enzymes that belong to at least six distinct classes [PMID 11395409, 12117804, 17895620].
